Organism: Cyphellophora europaea CBS 101466. Proteins placed by automatic annotation (unreviewed entries).

Other members. Genes: HMPREF1541_07623 (W2RNU8), HMPREF1541_04895 (W2RXW1)

Pathway: selenocysteinyl-tRNA(Sec) biosynthesis (aminoacyl-trna biosynthesis) in Cyphellophora europaea CBS 101466.
